Organism: Urocolius indicus. Proteins placed by automatic annotation (unreviewed entries).

Member: diacylglycerol kinase (ATP) (EC 2.7.1.107). Genes: Dgkh (UROIND_R07742, A0A852KAS0), Dgkd_0 (UROIND_R02402, A0A852KJC4)
  a 1,2-diacyl-sn-glycerol + ATP = a 1,2-diacyl-sn-glycero-3-phosphate + ADP + H(+) [RHEA:10272]
  1,2-di-(9Z-octadecenoyl)-sn-glycerol + ATP = 1,2-di-(9Z-octadecenoyl)-sn-glycero-3-phosphate + ADP + H(+) [RHEA:40327]
Member: diacylglycerol kinase (ATP) (EC 2.7.1.107). Genes: Dgki_1 (UROIND_R07154, A0A852KVL5)
  a 1,2-diacyl-sn-glycerol + ATP = a 1,2-diacyl-sn-glycero-3-phosphate + ADP + H(+) [RHEA:10272]
  1,2-di-(9Z-octadecenoyl)-sn-glycerol + ATP = 1,2-di-(9Z-octadecenoyl)-sn-glycero-3-phosphate + ADP + H(+) [RHEA:40327]
  1-octadecanoyl-2-(5Z,8Z,11Z,14Z-eicosatetraenoyl)-sn-glycerol + ATP = 1-octadecanoyl-2-(5Z,8Z,11Z,14Z-eicosatetraenoyl)-sn-glycero-3-phosphate + ADP + H(+) [RHEA:40323]
Member: diacylglycerol kinase (ATP) (EC 2.7.1.107); alkylglycerol kinase (EC 2.7.1.93). Genes: Dgkq (UROIND_R08507, A0A852KTB3)
  a 1,2-diacyl-sn-glycerol + ATP = a 1,2-diacyl-sn-glycero-3-phosphate + ADP + H(+) [RHEA:10272]
  1,2-di-(9Z-octadecenoyl)-sn-glycerol + ATP = 1,2-di-(9Z-octadecenoyl)-sn-glycero-3-phosphate + ADP + H(+) [RHEA:40327]
  1-octadecanoyl-2-(5Z,8Z,11Z,14Z-eicosatetraenoyl)-sn-glycerol + ATP = 1-octadecanoyl-2-(5Z,8Z,11Z,14Z-eicosatetraenoyl)-sn-glycero-3-phosphate + ADP + H(+) [RHEA:40323]
  a 1-O-alkyl-sn-glycerol + ATP = a 1-O-alkyl-sn-glycero-3-phosphate + ADP + H(+) [RHEA:16937]
  1-O-hexadecyl-2-acetyl-sn-glycerol + ATP = 1-O-hexadecyl-2-acetyl-sn-glycero-3-phosphate + ADP + H(+) [RHEA:41676]
  1-O-alkyl-2-acyl-sn-glycerol + ATP = 1-O-alkyl-2-acyl-sn-glycero-3-phosphate + ADP + H(+) [RHEA:44072]
  1-O-hexadecyl-sn-glycerol + ATP = 1-O-hexadecyl-sn-glycero-3-phosphate + ADP + H(+) [RHEA:41672]
Member: diacylglycerol kinase (ATP) (EC 2.7.1.107); alkylglycerol kinase (EC 2.7.1.93). Genes: Dgka (UROIND_R10403, A0A852KVJ6)
  a 1,2-diacyl-sn-glycerol + ATP = a 1,2-diacyl-sn-glycero-3-phosphate + ADP + H(+) [RHEA:10272]
  1,2-di-(9Z-octadecenoyl)-sn-glycerol + ATP = 1,2-di-(9Z-octadecenoyl)-sn-glycero-3-phosphate + ADP + H(+) [RHEA:40327]
  1-octadecanoyl-2-(5Z,8Z,11Z,14Z-eicosatetraenoyl)-sn-glycerol + ATP = 1-octadecanoyl-2-(5Z,8Z,11Z,14Z-eicosatetraenoyl)-sn-glycero-3-phosphate + ADP + H(+) [RHEA:40323]
  1,2-didecanoyl-sn-glycerol + ATP = 1,2-didecanoyl-sn-glycero-3-phosphate + ADP + H(+) [RHEA:43428]
  1-O-hexadecyl-sn-glycerol + ATP = 1-O-hexadecyl-sn-glycero-3-phosphate + ADP + H(+) [RHEA:41672]
  1-O-hexadecyl-2-acetyl-sn-glycerol + ATP = 1-O-hexadecyl-2-acetyl-sn-glycero-3-phosphate + ADP + H(+) [RHEA:41676]
  a 1-O-alkyl-sn-glycerol + ATP = a 1-O-alkyl-sn-glycero-3-phosphate + ADP + H(+) [RHEA:16937]
  1-O-alkyl-2-acyl-sn-glycerol + ATP = 1-O-alkyl-2-acyl-sn-glycero-3-phosphate + ADP + H(+) [RHEA:44072]
  1-O-hexadecyl-2-(9Z-octadecenoyl)-sn-glycerol + ATP = 1-O-hexadecyl-2-(9Z-octadecenoyl)-sn-glycero-3-phosphate + ADP + H(+) [RHEA:40407]
  1-O-hexadecyl-2-(5Z,8Z,11Z,14Z-eicosatetraenoyl)-sn-glycerol + ATP = 1-O-hexadecyl-2-(5Z,8Z,11Z,14Z-eicosatetraenoyl)-sn-glycero-3-phosphate + ADP + H(+) [RHEA:40403]
  1-hexadecanoyl-2-(9Z-octadecenoyl)-sn-glycerol + ATP = 1-hexadecanoyl-2-(9Z-octadecenoyl)-sn-glycero-3-phosphate + ADP + H(+) [RHEA:43416]
  2-(9Z-octadecenoyl)-glycerol + ATP = 2-(9Z-octadecenoyl)-sn-glycero-3-phosphate + ADP + H(+) [RHEA:63328]
  1,2-dihexadecanoyl-sn-glycerol + ATP = 1,2-dihexadecanoyl-sn-glycero-3-phosphate + ADP + H(+) [RHEA:63324]
Member: diacylglycerol kinase (ATP) (EC 2.7.1.107). Genes: Dgke (UROIND_R05868, A0A852L952)
  a 1,2-diacyl-sn-glycerol + ATP = a 1,2-diacyl-sn-glycero-3-phosphate + ADP + H(+) [RHEA:10272]
  1,2-di-(9Z-octadecenoyl)-sn-glycerol + ATP = 1,2-di-(9Z-octadecenoyl)-sn-glycero-3-phosphate + ADP + H(+) [RHEA:40327]
  1-octadecanoyl-2-(9Z,12Z)-octadecadienoyl-sn-glycerol + ATP = 1-octadecanoyl-2-(9Z,12Z-octadecadienoyl)-sn-glycero-3-phosphate + ADP + H(+) [RHEA:40339]
  1,2-di-(5Z,8Z,11Z,14Z)-eicosatetraenoyl-sn-glycerol + ATP = 1,2-di-(5Z,8Z,11Z,14Z)-eicosatetraenoyl-sn-glycero-3-phosphate + ADP + H(+) [RHEA:40351]
  1-eicosanoyl-2-(5Z,8Z,11Z,14Z)-eicosatetraenoyl-sn-glycerol + ATP = 1-eicosanoyl-2-(5Z,8Z,11Z,14Z)-eicosatetraenoyl-sn-glycero-3-phosphate + ADP + H(+) [RHEA:40331]
  1-hexadecanoyl-2-(5Z,8Z,11Z,14Z-eicosatetraenoyl)-sn-glycerol + ATP = 1-hexadecanoyl-2-(5Z,8Z,11Z,14Z-eicosatetraenoyl)-sn-glycero-3-phosphate + ADP + H(+) [RHEA:40335]
  1,2-di-(9Z,12Z-octadecadienoyl)-sn-glycerol + ATP = 1,2-di-(9Z,12Z-octadecadienoyl)-sn-glycero-3-phosphate + ADP + H(+) [RHEA:40355]
Member. Genes: Dgkz (UROIND_R04792, A0A852KS02)
  1,2-di-(9Z-octadecenoyl)-sn-glycerol + ATP = 1,2-di-(9Z-octadecenoyl)-sn-glycero-3-phosphate + ADP + H(+) [RHEA:40327]
Member: diacylglycerol kinase (ATP) (EC 2.7.1.107). Genes: Dgkd_1 (UROIND_R01706, A0A852KR72)
  1,2-di-(9Z-octadecenoyl)-sn-glycerol + ATP = 1,2-di-(9Z-octadecenoyl)-sn-glycero-3-phosphate + ADP + H(+) [RHEA:40327]
  a 1,2-diacyl-sn-glycerol + ATP = a 1,2-diacyl-sn-glycero-3-phosphate + ADP + H(+) [RHEA:10272]
Member: diacylglycerol kinase (ATP) (EC 2.7.1.107); ceramide kinase (EC 2.7.1.138); acylglycerol kinase (EC 2.7.1.94). Genes: Agk (UROIND_R08131, A0A852L3H0)
  1,2-di-(9Z-octadecenoyl)-sn-glycerol + ATP = 1,2-di-(9Z-octadecenoyl)-sn-glycero-3-phosphate + ADP + H(+) [RHEA:40327]
  a 1,2-diacyl-sn-glycerol + ATP = a 1,2-diacyl-sn-glycero-3-phosphate + ADP + H(+) [RHEA:10272]
  an N-acylsphing-4-enine + ATP = an N-acylsphing-4-enine 1-phosphate + ADP + H(+) [RHEA:17929]
  a 2-acylglycerol + ATP = a 2-acyl-sn-glycerol 3-phosphate + ADP + H(+) [RHEA:39847]
  a 1-acyl-sn-glycerol + ATP = a 1-acyl-sn-glycero-3-phosphate + ADP + H(+) [RHEA:33747]
  1-(5Z,8Z,11Z,14Z-eicosatetraenoyl)-sn-glycerol + ATP = 1-(5Z,8Z,11Z,14Z-eicosatetraenoyl)-sn-glycero-3-phosphate + ADP + H(+) [RHEA:43328]
  1-(9Z-octadecenoyl)-sn-glycerol + ATP = 1-(9Z-octadecenoyl)-sn-glycero-3-phosphate + ADP + H(+) [RHEA:41079]
  1-hexadecanoyl-sn-glycerol + ATP = 1-hexadecanoyl-sn-glycero-3-phosphate + ADP + H(+) [RHEA:43308]
  N-(hexanoyl)sphing-4-enine + ATP = N-hexanoylsphing-4-enine 1-phosphate + ADP + H(+) [RHEA:43312]
  2-(5Z,8Z,11Z,14Z-eicosatetraenoyl)-glycerol + ATP = 2-(5Z,8Z,11Z,14Z-eicosatetraenoyl)-sn-glycero-3-phosphate + ADP + H(+) [RHEA:43316]
  a monoacylglycerol + ATP = a monoacyl-sn-glycero-3-phosphate + ADP + H(+) [RHEA:19293]
Member: diacylglycerol kinase (ATP) (EC 2.7.1.107). Genes: Dgkb_0 (UROIND_R10426, A0A852KBU6)
  1,2-di-(9Z-octadecenoyl)-sn-glycerol + ATP = 1,2-di-(9Z-octadecenoyl)-sn-glycero-3-phosphate + ADP + H(+) [RHEA:40327]
  a 1,2-diacyl-sn-glycerol + ATP = a 1,2-diacyl-sn-glycero-3-phosphate + ADP + H(+) [RHEA:10272]
  1-octadecanoyl-2-(5Z,8Z,11Z,14Z-eicosatetraenoyl)-sn-glycerol + ATP = 1-octadecanoyl-2-(5Z,8Z,11Z,14Z-eicosatetraenoyl)-sn-glycero-3-phosphate + ADP + H(+) [RHEA:40323]
  1,2-didecanoyl-sn-glycerol + ATP = 1,2-didecanoyl-sn-glycero-3-phosphate + ADP + H(+) [RHEA:43428]

Pathway: glycerolipid metabolism (lipid metabolism) in Urocolius indicus.
